Organism: Psychrobacter sanguinis. Proteins placed by automatic annotation (unreviewed entries).

Sub-pathway: (S)-dihydroorotate from bicarbonate
Step 1 of 3: carbamoyl-phosphate synthase (glutamine-hydrolyzing) (EC 6.3.5.5); glutaminase (EC 3.5.1.2). Genes: carA (GB996_04100, A0A844LZM4)
  hydrogencarbonate + L-glutamine + 2 ATP + H2O = carbamoyl phosphate + L-glutamate + 2 ADP + phosphate + 2 H(+) [RHEA:18633]
  L-glutamine + H2O = L-glutamate + NH4(+) [RHEA:15889]
Step 1 of 3: carbamoyl-phosphate synthase (glutamine-hydrolyzing) (EC 6.3.5.5); carbamoyl-phosphate synthase (ammonia) (EC 6.3.4.16). Genes: carB (GB996_04105, A0A844LZI0)
  hydrogencarbonate + L-glutamine + 2 ATP + H2O = carbamoyl phosphate + L-glutamate + 2 ADP + phosphate + 2 H(+) [RHEA:18633]
  hydrogencarbonate + NH4(+) + 2 ATP = carbamoyl phosphate + 2 ADP + phosphate + 2 H(+) [RHEA:18029]
Step 2 of 3: aspartate carbamoyltransferase (EC 2.1.3.2). Genes: pyrB (GB996_10755, A0A844M2V4)
  carbamoyl phosphate + L-aspartate = N-carbamoyl-L-aspartate + phosphate + H(+) [RHEA:20013]
Step 3 of 3: dihydroorotase (EC 3.5.2.3). Genes: pyrC (GB996_05230, A0A844M087)
  (S)-dihydroorotate + H2O = N-carbamoyl-L-aspartate + H(+) [RHEA:24296]

Sub-pathway: orotate from (S)-dihydroorotate (quinone route)
Step 1 of 1: dihydroorotate dehydrogenase (quinone) (EC 1.3.5.2). Genes: pyrD (GB996_03580, A0A844LYT1)
  (S)-dihydroorotate + a quinone = orotate + a quinol [RHEA:30187]

Sub-pathway: UMP from orotate
Step 1 of 2: orotate phosphoribosyltransferase (EC 2.4.2.10). Genes: pyrE (GB996_00635, A0A844LY93)
  orotidine 5'-phosphate + diphosphate = orotate + 5-phospho-alpha-D-ribose 1-diphosphate [RHEA:10380]
Step 2 of 2: orotidine-5'-phosphate decarboxylase (EC 4.1.1.23). Genes: pyrF (GB996_03530, A0A844LYS3)
  orotidine 5'-phosphate + H(+) = UMP + CO2 [RHEA:11596]

Pathway: UMP biosynthesis via de novo pathway (pyrimidine metabolism) in Psychrobacter sanguinis.
